Metabolic network rhea_XENTR of Xenopus tropicalis (Western clawed frog) (Silurana tropicalis): one group of reactions.

- superoxide dismutase: 2 superoxide + 2 H(+) <=> H2O2 + O2 [generic compartment 1]. Genes: sod1

Group: Oxidoreductases: acting on superoxide as acceptor (EC 1.15)
